Organism: Lotus japonicus
Source: MapMan bin assignment (PLAZA 5.0)

PPP Fe-Zn-dependent families (52):
Lj3g0004215, Lj1g0025519, Lj4g0005644, LjContig00141g0015736, Lj6g0023721, LjContig00564g0013465, Lj4g0011015, Lj1g0001197, Lj2g0012333, Lj3g0005765, Lj6g0020320, Lj1g0006492, Lj4g0024803, Lj6g0011835, Lj2g0018760, Lj3g0000823, Lj2g0004455, Lj3g0016356, Lj1g0006540, LjContig00564g0023194, Lj4g0015535, Lj3g0022944, Lj5g0016587, Lj5g0015686, Lj5g0021370,
Lj4g0018451, Lj6g0018112, Lj2g0013071, Lj2g0015455, Lj4g0007701, Lj6g0005616, Lj5g0001370, LjContig00141g0005241, Lj3g0017971, LjContig00272g0020991, Lj3g0007246, Lj1g0018705, Lj5g0000314, Lj5g0027276, Lj1g0002201, Lj5g0023704, Lj3g0003908, Lj5g0021173, Lj5g0017939, Lj5g0008570, Lj1g0011421, Lj4g0023442, Lj5g0020334, Lj4g0012196, Lj5g0020187,
LjContig00247g0006698, Lj4g0002142

PPM/PP2C Mn/Mg-dependent families (66):
Lj1g0002787, Lj1g0005569, Lj1g0008183, Lj1g0011196, Lj1g0012891, Lj1g0013775, Lj1g0014035, Lj1g0014234, Lj1g0019250, Lj1g0019597, Lj1g0021945, Lj1g0022462, Lj1g0024277, Lj1g0024341, Lj1g0026626, Lj1g0027404, Lj1g0027529, Lj2g0017517, Lj2g0018123, Lj2g0020295, Lj3g0005391, Lj3g0008488, Lj3g0012292, Lj3g0012434, Lj3g0015501,
Lj3g0019520, Lj3g0021554, Lj3g0021580, Lj4g0000836, Lj4g0002098, Lj4g0002436, Lj4g0003638, Lj4g0004179, Lj4g0009160, Lj4g0009453, Lj4g0018921, Lj4g0019113, Lj4g0019553, Lj5g0001500, Lj5g0002228, Lj5g0004732, Lj5g0005261, Lj5g0005669, Lj5g0006345, Lj5g0009967, Lj5g0012373, Lj5g0013333, Lj5g0014161, Lj5g0015128, Lj5g0016222,
Lj5g0017716, Lj5g0023450, Lj5g0024052, Lj5g0024300, Lj5g0026026, Lj6g0000348, Lj6g0007268, Lj6g0007332, Lj6g0014465, Lj6g0018765, Lj6g0019439, Lj6g0020340, Lj6g0026444, LjContig00141g0008434, LjContig00141g0011281, LjContig00312_ERROPOS870357g0009722

MapMan bin: Protein modification > phosphorylation > protein serine/threonine phosphatase superfamily
Identifier: 18.4.25
Parent bin: Protein modification > phosphorylation
Child terms with annotated genes: Protein modification > phosphorylation > protein serine/threonine phosphatase superfamily > PPP Fe-Zn-dependent phosphatase families (52); Protein modification > phosphorylation > protein serine/threonine phosphatase superfamily > PPM/PP2C Mn/Mg-dependent phosphatase families (66)
